# Peptidoglycan biosynthesis - Janibacter alittae
KEGG pathway jai00550
Organism: Janibacter alittae (Prokaryotes > Bacteria > Actinomycetota > Janibacter)
Projected from a reference pathway through KEGG orthologs, so not all of it need apply to this organism.
Only part of this genome's gene assignments is listed here.
Class: Metabolism > Glycan biosynthesis and metabolism

Reactions
* UDP-N-acetyl-alpha-D-glucosamine => UDP-N-acetyl-3-(1-carboxyvinyl)-D-glucosamine. Phosphoenolpyruvate + UDP-N-acetyl-alpha-D-glucosamine <=> UDP-N-acetyl-3-(1-carboxyvinyl)-D-glucosamine + Orthophosphate (R00660, EC 2.5.1.7). Catalysed by UDP-N-acetylglucosamine 1-carboxyvinyltransferase: V1351_07105.
* UDP-N-acetylmuramate => UDP-N-acetylmuramoyl-L-alanine. ATP + UDP-N-acetylmuramate + L-Alanine <=> ADP + Orthophosphate + UDP-N-acetylmuramoyl-L-alanine (R03193, EC 6.3.2.8). Catalysed by UDP-N-acetylmuramate--alanine ligase: murC (V1351_05820).
* UDP-N-acetylmuramoyl-L-alanine => UDP-N-acetylmuramoyl-L-alanyl-D-glutamate. ATP + UDP-N-acetylmuramoyl-L-alanine + D-Glutamate <=> ADP + Orthophosphate + UDP-N-acetylmuramoyl-L-alanyl-D-glutamate (R02783, EC 6.3.2.9). Catalysed by UDP-N-acetylmuramoylalanine--D-glutamate ligase: murD (V1351_05805).
* UDP-N-acetylmuramoyl-L-alanyl-gamma-D-glutamyl-L-lysine + D-Alanyl-D-alanine => UDPMurNAc(oyl-L-Ala-D-gamma-Glu-L-Lys-D-Ala-D-Ala). ATP + UDP-N-acetylmuramoyl-L-alanyl-gamma-D-glutamyl-L-lysine + D-Alanyl-D-alanine <=> ADP + Orthophosphate + UDPMurNAc(oyl-L-Ala-D-gamma-Glu-L-Lys-D-Ala-D-Ala) (R04573, EC 6.3.2.10). Catalysed by UDP-N-acetylmuramoyl-tripeptide--D-alanyl-D-alanine ligase: murF (V1351_05795).
* UDPMurNAc(oyl-L-Ala-D-gamma-Glu-L-Lys-D-Ala-D-Ala) + di-trans,poly-cis-Undecaprenyl phosphate => MurAc(oyl-L-Ala-D-gamma-Glu-L-Lys-D-Ala-D-Ala)-diphospho-undecaprenol. UDPMurNAc(oyl-L-Ala-D-gamma-Glu-L-Lys-D-Ala-D-Ala) + di-trans,poly-cis-Undecaprenyl phosphate <=> UMP + MurAc(oyl-L-Ala-D-gamma-Glu-L-Lys-D-Ala-D-Ala)-diphospho-undecaprenol (R05629, EC 2.7.8.13). Catalysed by phospho-N-acetylmuramoyl-pentapeptide-transferase: mraY (V1351_05800).
* MurAc(oyl-L-Ala-D-gamma-Glu-L-Lys-D-Ala-D-Ala)-diphospho-undecaprenol => Undecaprenyl-diphospho-N-acetylmuramoyl-(N-acetylglucosamine)-L-alanyl-gamma-D-glutamyl-L-lysyl-D-alanyl-D-alanine. MurAc(oyl-L-Ala-D-gamma-Glu-L-Lys-D-Ala-D-Ala)-diphospho-undecaprenol + UDP-N-acetyl-alpha-D-glucosamine <=> Undecaprenyl-diphospho-N-acetylmuramoyl-(N-acetylglucosamine)-L-alanyl-gamma-D-glutamyl-L-lysyl-D-alanyl-D-alanine + UDP (R05662, EC 2.4.1.227). Catalysed by UDP-N-acetylglucosamine--N-acetylmuramyl-(pentapeptide) pyrophosphoryl-undecaprenol N-acetylglucosamine transferase: murG (V1351_05815).
* UDP-N-acetylmuramoyl-L-alanyl-D-glutamate => UDP-N-acetylmuramoyl-L-alanyl-gamma-D-glutamyl-meso-2,6-diaminopimelate. ATP + UDP-N-acetylmuramoyl-L-alanyl-D-glutamate + meso-2,6-Diaminoheptanedioate <=> ADP + Orthophosphate + UDP-N-acetylmuramoyl-L-alanyl-gamma-D-glutamyl-meso-2,6-diaminopimelate (R02788, EC 6.3.2.13). Catalysed by UDP-N-acetylmuramoyl-L-alanyl-D-glutamate--2,6-diaminopimelate ligase: V1351_05790.
* UDP-N-acetylmuramoyl-L-alanyl-gamma-D-glutamyl-meso-2,6-diaminopimelate + D-Alanyl-D-alanine => UDP-N-acetylmuramoyl-L-alanyl-D-glutamyl-6-carboxy-L-lysyl-D-alanyl-D-alanine. ATP + UDP-N-acetylmuramoyl-L-alanyl-gamma-D-glutamyl-meso-2,6-diaminopimelate + D-Alanyl-D-alanine <=> ADP + Orthophosphate + UDP-N-acetylmuramoyl-L-alanyl-D-glutamyl-6-carboxy-L-lysyl-D-alanyl-D-alanine (R04617, EC 6.3.2.10). Catalysed by UDP-N-acetylmuramoyl-tripeptide--D-alanyl-D-alanine ligase: murF.
* UDP-N-acetylmuramoyl-L-alanyl-D-glutamyl-6-carboxy-L-lysyl-D-alanyl-D-alanine + di-trans,poly-cis-Undecaprenyl phosphate => Undecaprenyl-diphospho-N-acetylmuramoyl-L-alanyl-D-glutamyl-meso-2,6-diaminopimeloyl-D-alanyl-D-alanine. UDP-N-acetylmuramoyl-L-alanyl-D-glutamyl-6-carboxy-L-lysyl-D-alanyl-D-alanine + di-trans,poly-cis-Undecaprenyl phosphate <=> UMP + Undecaprenyl-diphospho-N-acetylmuramoyl-L-alanyl-D-glutamyl-meso-2,6-diaminopimeloyl-D-alanyl-D-alanine (R05630, EC 2.7.8.13). Catalysed by phospho-N-acetylmuramoyl-pentapeptide-transferase: mraY.
* Undecaprenyl-diphospho-N-acetylmuramoyl-L-alanyl-D-glutamyl-meso-2,6-diaminopimeloyl-D-alanyl-D-alanine => Undecaprenyl-diphospho-N-acetylmuramoyl-(N-acetylglucosamine)-L-alanyl-D-glutamyl-meso-2,6-diaminopimeloyl-D-alanyl-D-alanine. Undecaprenyl-diphospho-N-acetylmuramoyl-L-alanyl-D-glutamyl-meso-2,6-diaminopimeloyl-D-alanyl-D-alanine + UDP-N-acetyl-alpha-D-glucosamine <=> Undecaprenyl-diphospho-N-acetylmuramoyl-(N-acetylglucosamine)-L-alanyl-D-glutamyl-meso-2,6-diaminopimeloyl-D-alanyl-D-alanine + UDP (R05032, EC 2.4.1.227). Catalysed by UDP-N-acetylglucosamine--N-acetylmuramyl-(pentapeptide) pyrophosphoryl-undecaprenol N-acetylglucosamine transferase: murG.
* D-Alanine <=> D-Alanyl-D-alanine. ATP + 2 D-Alanine <=> ADP + Orthophosphate + D-Alanyl-D-alanine (R01150, EC 6.3.2.4). Catalysed by D-alanine-D-alanine ligase: V1351_04825.

Other genes on the map
* ftsW (V1351_05810): putative lipid II flippase FtsW [K03588; EC 2.4.99.28]
* mrdA (V1351_10480): penicillin-binding protein 2 [K05515; EC 3.4.16.4]
